Clusters of the STRING functional association network
Organism: Planococcus rifietoensis
Each line gives the genes, then the name.

ALS74541.1 (Hypothetical protein); ALS74542.1 (LemA family protein); ALS74790.1 (Hypothetical protein); ALS76994.1 (Hypothetical protein); ALS74791.1 (Hypothetical protein); ALS74792.1 (Phage shock protein A) -> Mixed, incl. TPM domain, and Zinc-ribbon domain
ALS74075.1 (Hypothetical protein); ALS74078.1 (Hypothetical protein); ALS74079.1 (Hypothetical protein); ALS74080.1 (Multidrug ABC transporter ATP-binding protein); ALS74081.1 (Hypothetical protein) -> Mixed, incl. ABC transporter-like, conserved site
ALS73812.1 (Hypothetical protein); ALS73813.1 (Oxidoreductase); namA (NADPH dehydrogenase); kynB (Kynurenine formamidase); kynU (Kynureninase); ALS74606.1 (ChrA protein); ALS76981.1 (Hypothetical protein); ALS74607.1 (Transporter); ALS74608.1 (Hypothetical protein); ALS74619.1 (Glyoxal reductase); ALS74826.1 (Hypothetical protein); ALS74827.1 (Hypothetical protein); ALS74828.1 (NADH:flavin oxidoreductase); ALS74829.1 (NADP-dependent oxidoreductase); ALS74830.1 (Hypothetical protein); ALS74878.1 (Hypothetical protein); ALS74879.1 (Sodium transporter); ALS74892.1 (2,5-diketo-D-gluconic acid reductase); ALS74936.1 (Hypothetical protein); ALS74937.1 (Hypothetical protein); ALS74938.1 (Metal-dependent hydrolase); ALS74939.1 (Hypothetical protein); ALS74940.1 (Hypothetical protein); ALS74948.1 (2,5-diketo-D-gluconic acid reductase); ALS74951.1 (Hypothetical protein); ALS75199.1 (Cold-shock protein); ALS76000.1 (Hypothetical protein); ALS76002.1 (Hypothetical protein); ALS77081.1 (Hypothetical protein); ALS76003.1 (Protein containing transglutaminase-like domain, cysteine protease); ALS76166.1 (Hypothetical protein); kynA (Tryptophan 2,3-dioxygenase); ALS76466.1 (Glyoxal reductase); ALS76502.1 (Hypothetical protein); ALS76504.1 (BRAMP protein); ALS76505.1 (Hypothetical protein) -> Mixed, incl. Aldo-keto reductase, and Tryptophan catabolic process
ALS73812.1 (Hypothetical protein); ALS73813.1 (Oxidoreductase); namA (NADPH dehydrogenase); kynB (Kynurenine formamidase); kynU (Kynureninase); ALS74606.1 (ChrA protein); ALS76981.1 (Hypothetical protein); ALS74607.1 (Transporter); ALS74608.1 (Hypothetical protein); ALS74619.1 (Glyoxal reductase); ALS74826.1 (Hypothetical protein); ALS74827.1 (Hypothetical protein); ALS74828.1 (NADH:flavin oxidoreductase); ALS74829.1 (NADP-dependent oxidoreductase); ALS74830.1 (Hypothetical protein); ALS74892.1 (2,5-diketo-D-gluconic acid reductase); ALS74948.1 (2,5-diketo-D-gluconic acid reductase); ALS74951.1 (Hypothetical protein); ALS75199.1 (Cold-shock protein); ALS76166.1 (Hypothetical protein); kynA (Tryptophan 2,3-dioxygenase); ALS76466.1 (Glyoxal reductase); ALS76502.1 (Hypothetical protein); ALS76504.1 (BRAMP protein); ALS76505.1 (Hypothetical protein) -> Mixed, incl. Aldo-keto reductase, and Tryptophan catabolic process
ALS73812.1 (Hypothetical protein); ALS73813.1 (Oxidoreductase); namA (NADPH dehydrogenase); ALS74619.1 (Glyoxal reductase); ALS74826.1 (Hypothetical protein); ALS74827.1 (Hypothetical protein); ALS74828.1 (NADH:flavin oxidoreductase); ALS74829.1 (NADP-dependent oxidoreductase); ALS74830.1 (Hypothetical protein); ALS74892.1 (2,5-diketo-D-gluconic acid reductase); ALS74948.1 (2,5-diketo-D-gluconic acid reductase); ALS75199.1 (Cold-shock protein); ALS76466.1 (Glyoxal reductase) -> Mixed, incl. Aldo-keto reductase, and NADPH dehydrogenase activity
ALS74826.1 (Hypothetical protein); ALS74827.1 (Hypothetical protein); ALS74828.1 (NADH:flavin oxidoreductase); ALS74829.1 (NADP-dependent oxidoreductase); ALS74830.1 (Hypothetical protein) -> Mixed, incl. NADPH dehydrogenase activity, and Protein of unknown function (DUF664)
ALS73813.1 (Oxidoreductase); ALS74619.1 (Glyoxal reductase); ALS74892.1 (2,5-diketo-D-gluconic acid reductase); ALS74948.1 (2,5-diketo-D-gluconic acid reductase); ALS76466.1 (Glyoxal reductase) -> Aldo/keto reductase, conserved site
kynB (Kynurenine formamidase); kynU (Kynureninase); ALS74606.1 (ChrA protein); ALS76981.1 (Hypothetical protein); ALS74607.1 (Transporter); ALS74608.1 (Hypothetical protein); kynA (Tryptophan 2,3-dioxygenase) -> Mixed, incl. Tryptophan catabolic process, and Chromate transport
ALS74878.1 (Hypothetical protein); ALS74879.1 (Sodium transporter); ALS74936.1 (Hypothetical protein); ALS74937.1 (Hypothetical protein); ALS74938.1 (Metal-dependent hydrolase); ALS74939.1 (Hypothetical protein); ALS74940.1 (Hypothetical protein); ALS76000.1 (Hypothetical protein); ALS76002.1 (Hypothetical protein); ALS77081.1 (Hypothetical protein); ALS76003.1 (Protein containing transglutaminase-like domain, cysteine protease) -> Mostly uncharacterized, incl. DinB superfamily, and Transglutaminase-like
ALS74936.1 (Hypothetical protein); ALS74937.1 (Hypothetical protein); ALS74938.1 (Metal-dependent hydrolase); ALS74939.1 (Hypothetical protein); ALS74940.1 (Hypothetical protein) -> Mixed, incl. DinB superfamily, and Kinase activity
ALS73911.1 (Hypothetical protein); ALS73912.1 (Hypothetical protein); ALS73913.1 (Hypothetical protein); ALS73914.1 (Hypothetical protein); ALS73915.1 (Hypothetical protein); ALS74468.1 (Transcriptional regulator); ALS77060.1 (Sortase); ALS76067.1 (Hypothetical protein); ALS76068.1 (Thiamine biosynthesis protein ThiJ); ALS76070.1 (Hypothetical protein); ALS76071.1 (Hypothetical protein); ALS76543.1 (Sortase); ALS76544.1 (Peptidase); ALS76545.1 (Fis family transcriptional regulator); ALS76549.1 (Hypothetical protein); ALS76550.1 (Hypothetical protein); ALS76551.1 (N-acetylglucosaminyltransferase); ALS76552.1 (Hypothetical protein); ALS76553.1 (Hypothetical protein); ALS76554.1 (Hypothetical protein); ALS76555.1 (Hypothetical protein); ALS76556.1 (Hypothetical protein) -> Mostly uncharacterized, incl. Six-hairpin glycosidase superfamily, and Sortase D, type 1
ALS74468.1 (Transcriptional regulator); ALS77060.1 (Sortase); ALS76543.1 (Sortase); ALS76544.1 (Peptidase); ALS76545.1 (Fis family transcriptional regulator); ALS76549.1 (Hypothetical protein); ALS76550.1 (Hypothetical protein); ALS76551.1 (N-acetylglucosaminyltransferase); ALS76552.1 (Hypothetical protein); ALS76553.1 (Hypothetical protein); ALS76554.1 (Hypothetical protein); ALS76555.1 (Hypothetical protein); ALS76556.1 (Hypothetical protein) -> Mixed, incl. Six-hairpin glycosidase superfamily, and Sortase D, type 1
ALS76550.1 (Hypothetical protein); ALS76551.1 (N-acetylglucosaminyltransferase); ALS76552.1 (Hypothetical protein); ALS76553.1 (Hypothetical protein); ALS76555.1 (Hypothetical protein) -> Six-hairpin glycosidase superfamily, and Glycosyltransferase like family 2
ALS74468.1 (Transcriptional regulator); ALS77060.1 (Sortase); ALS76543.1 (Sortase); ALS76544.1 (Peptidase); ALS76545.1 (Fis family transcriptional regulator) -> Sortase D, type 1, and RNA polymerase sigma factor 54 interaction domain
ALS73911.1 (Hypothetical protein); ALS73912.1 (Hypothetical protein); ALS73913.1 (Hypothetical protein); ALS73914.1 (Hypothetical protein); ALS73915.1 (Hypothetical protein) -> Uncharacterized
ALS73884.1 (RNA methyltransferase); ALS74052.1 (Cardiolipin synthase); ALS74508.1 (Methionine ABC transporter substrate-binding protein); ALS74509.1 (Methionine ABC transporter permease); metN (Methionine ABC transporter ATP-binding protein); ALS74763.1 (Hypothetical protein); ALS74764.1 (Hypothetical protein); ALS74766.1 (Hypothetical protein); ALS74768.1 (Sulfatase); ALS75045.1 (Methionine ABC transporter substrate-binding protein); ALS75046.1 (Hypothetical protein); ALS75093.1 (Cardiolipin synthase); ALS75330.1 (Hypothetical protein); ALS75331.1 (MerR family transcriptional regulator); ALS75332.1 (Multidrug ABC transporter permease); ALS77032.1 (Fosmidomycin resistance protein); ALS75333.1 (50S rRNA methyltransferase); ALS75334.1 (Hypothetical protein); ALS75778.1 (Hypothetical protein); ALS77062.1 (Cardiolipin synthase); metN-2 (Methionine ABC transporter ATP-binding protein); ALS76033.1 (Methionine ABC transporter permease); ALS76034.1 (Hypothetical protein); ALS76137.1 (Methionine ABC transporter substrate-binding protein); ALS76138.1 (Methionine ABC transporter permease); metN-3 (Phosphate ABC transporter ATP-binding protein); ALS76299.1 (Hypothetical protein); ALS76301.1 (Hypothetical protein) -> Mixed, incl. NlpA lipoprotein, and NIL domain
ALS73884.1 (RNA methyltransferase); ALS74052.1 (Cardiolipin synthase); ALS74768.1 (Sulfatase); ALS75093.1 (Cardiolipin synthase); ALS75330.1 (Hypothetical protein); ALS75331.1 (MerR family transcriptional regulator); ALS75332.1 (Multidrug ABC transporter permease); ALS77032.1 (Fosmidomycin resistance protein); ALS75333.1 (50S rRNA methyltransferase); ALS75334.1 (Hypothetical protein); ALS77062.1 (Cardiolipin synthase); ALS76299.1 (Hypothetical protein); ALS76301.1 (Hypothetical protein) -> Mixed, incl. Cardiolipin synthase, and Sulfatase
ALS73884.1 (RNA methyltransferase); ALS75330.1 (Hypothetical protein); ALS75331.1 (MerR family transcriptional regulator); ALS75332.1 (Multidrug ABC transporter permease); ALS77032.1 (Fosmidomycin resistance protein); ALS75333.1 (50S rRNA methyltransferase); ALS75334.1 (Hypothetical protein) -> Mixed, incl. THUMP domain, and Bacilysin exporter BacE, putative
ALS74052.1 (Cardiolipin synthase); ALS74768.1 (Sulfatase); ALS75093.1 (Cardiolipin synthase); ALS77062.1 (Cardiolipin synthase); ALS76299.1 (Hypothetical protein); ALS76301.1 (Hypothetical protein) -> Cardiolipin synthase, and Sulfatase
nth (Endonuclease III); nfo (Endonuclease IV); cshB (DEAD/DEAH box helicase); ALS75986.1 (Exodeoxyribonuclease III); ung (uracil-DNA glycosylase) -> DNA-(apurinic or apyrimidinic site) endonuclease activity, and Uracil DNA N-glycosylase activity
ALS74508.1 (Methionine ABC transporter substrate-binding protein); ALS74509.1 (Methionine ABC transporter permease); metN (Methionine ABC transporter ATP-binding protein); ALS75045.1 (Methionine ABC transporter substrate-binding protein); ALS75046.1 (Hypothetical protein); metN-2 (Methionine ABC transporter ATP-binding protein); ALS76033.1 (Methionine ABC transporter permease); ALS76034.1 (Hypothetical protein); ALS76137.1 (Methionine ABC transporter substrate-binding protein); ALS76138.1 (Methionine ABC transporter permease); metN-3 (Phosphate ABC transporter ATP-binding protein) -> NlpA lipoprotein, and NIL domain
metN-2 (Methionine ABC transporter ATP-binding protein); ALS76033.1 (Methionine ABC transporter permease); ALS76034.1 (Hypothetical protein); ALS76137.1 (Methionine ABC transporter substrate-binding protein); ALS76138.1 (Methionine ABC transporter permease); metN-3 (Phosphate ABC transporter ATP-binding protein) -> NIL domain, and NlpA lipoprotein
ALS76334.1 (Hypothetical protein); ALS76335.1 (Hypothetical protein); ALS76336.1 (Hypothetical protein); ALS76337.1 (GNAT family acetyltransferase); AUC31_14535 (Hypothetical protein); ALS76496.1 (Hypothetical protein); ALS76497.1 (Hypothetical protein); ALS76498.1 (Hypothetical protein); ALS76499.1 (Hypothetical protein); ALS76508.1 (Hypothetical protein); ALS76509.1 (Hypothetical protein); ALS76513.1 (Hypothetical protein); ALS76515.1 (Hypothetical protein); ALS76516.1 (Hypothetical protein); ALS76874.1 (Integrase); ALS76875.1 (Hypothetical protein); ALS76876.1 (Hypothetical protein); ALS77129.1 (Hypothetical protein); ALS76877.1 (XRE family transcriptional regulator); ALS76878.1 (Hypothetical protein); ALS76879.1 (Oxidoreductase); ALS76880.1 (Hypothetical protein); ALS76881.1 (Hypothetical protein); ALS76882.1 (Hypothetical protein); ALS76883.1 (Hypothetical protein); AUC31_17390 (DNA replication protein DnaD); ALS76885.1 (DNA replication protein); ALS76886.1 (Hypothetical protein); ALS77130.2 (Hypothetical protein); ALS76887.1 (Methyltransferase); ALS76888.1 (Hypothetical protein); ALS76889.1 (Hypothetical protein); ALS76890.1 (Hypothetical protein); ALS76891.1 (Hypothetical protein); ALS76892.1 (Hypothetical protein); ALS76893.1 (Hypothetical protein); ALS76895.1 (Hypothetical protein); ALS76896.1 (Hypothetical protein); ALS76897.1 (Hypothetical protein); ALS76898.1 (Hypothetical protein); ALS76899.1 (Derived by automated computational analysis using gene prediction meth); ALS76900.1 (Hypothetical protein); ALS76901.1 (Hypothetical protein); ALS76902.1 (Phage head morphogenesis protein); ALS76903.1 (Scaffolding protein); ALS76904.1 (Hypothetical protein); ALS76905.1 (Hypothetical protein); ALS76906.1 (Hypothetical protein); ALS76907.1 (Hypothetical protein); ALS76908.1 (Hypothetical protein); ALS76909.1 (Hypothetical protein); ALS76910.1 (Hypothetical protein); ALS76911.1 (Hypothetical protein); ALS76912.1 (Hypothetical protein); ALS76913.1 (Hypothetical protein); ALS76914.1 (Hypothetical protein); ALS76915.1 (Hypothetical protein); ALS76916.1 (Hypothetical protein); ALS76917.1 (Hypothetical protein) -> Mostly uncharacterized, incl. Cro/C1-type helix-turn-helix domain, and Portal protein
ALS76508.1 (Hypothetical protein); ALS76509.1 (Hypothetical protein); ALS76874.1 (Integrase); ALS76875.1 (Hypothetical protein); ALS76876.1 (Hypothetical protein); ALS77129.1 (Hypothetical protein); ALS76877.1 (XRE family transcriptional regulator); ALS76878.1 (Hypothetical protein); ALS76879.1 (Oxidoreductase); ALS76880.1 (Hypothetical protein); ALS76881.1 (Hypothetical protein); ALS76882.1 (Hypothetical protein); ALS76883.1 (Hypothetical protein); AUC31_17390 (DNA replication protein DnaD); ALS76885.1 (DNA replication protein); ALS76886.1 (Hypothetical protein); ALS77130.2 (Hypothetical protein); ALS76887.1 (Methyltransferase); ALS76888.1 (Hypothetical protein); ALS76889.1 (Hypothetical protein); ALS76890.1 (Hypothetical protein); ALS76891.1 (Hypothetical protein); ALS76892.1 (Hypothetical protein); ALS76893.1 (Hypothetical protein); ALS76895.1 (Hypothetical protein); ALS76896.1 (Hypothetical protein); ALS76897.1 (Hypothetical protein); ALS76898.1 (Hypothetical protein); ALS76899.1 (Derived by automated computational analysis using gene prediction meth); ALS76900.1 (Hypothetical protein); ALS76901.1 (Hypothetical protein); ALS76902.1 (Phage head morphogenesis protein); ALS76903.1 (Scaffolding protein); ALS76904.1 (Hypothetical protein); ALS76905.1 (Hypothetical protein); ALS76906.1 (Hypothetical protein); ALS76907.1 (Hypothetical protein); ALS76908.1 (Hypothetical protein); ALS76909.1 (Hypothetical protein); ALS76910.1 (Hypothetical protein); ALS76911.1 (Hypothetical protein); ALS76912.1 (Hypothetical protein); ALS76913.1 (Hypothetical protein); ALS76914.1 (Hypothetical protein); ALS76915.1 (Hypothetical protein); ALS76916.1 (Hypothetical protein); ALS76917.1 (Hypothetical protein) -> Mostly uncharacterized, incl. Cro/C1-type helix-turn-helix domain, and Portal protein
ALS77130.2 (Hypothetical protein); ALS76887.1 (Methyltransferase); ALS76888.1 (Hypothetical protein); ALS76889.1 (Hypothetical protein); ALS76890.1 (Hypothetical protein); ALS76891.1 (Hypothetical protein); ALS76892.1 (Hypothetical protein); ALS76893.1 (Hypothetical protein); ALS76895.1 (Hypothetical protein); ALS76896.1 (Hypothetical protein); ALS76897.1 (Hypothetical protein); ALS76898.1 (Hypothetical protein); ALS76899.1 (Derived by automated computational analysis using gene prediction meth); ALS76900.1 (Hypothetical protein); ALS76901.1 (Hypothetical protein); ALS76902.1 (Phage head morphogenesis protein); ALS76903.1 (Scaffolding protein); ALS76904.1 (Hypothetical protein); ALS76905.1 (Hypothetical protein); ALS76906.1 (Hypothetical protein); ALS76907.1 (Hypothetical protein); ALS76908.1 (Hypothetical protein); ALS76909.1 (Hypothetical protein); ALS76910.1 (Hypothetical protein); ALS76911.1 (Hypothetical protein); ALS76912.1 (Hypothetical protein); ALS76913.1 (Hypothetical protein); ALS76914.1 (Hypothetical protein); ALS76915.1 (Hypothetical protein); ALS76916.1 (Hypothetical protein); ALS76917.1 (Hypothetical protein) -> Mostly uncharacterized, incl. Portal protein, and Biological process involved in interspecies interaction between organisms
ALS76898.1 (Hypothetical protein); ALS76899.1 (Derived by automated computational analysis using gene prediction meth); ALS76900.1 (Hypothetical protein); ALS76901.1 (Hypothetical protein); ALS76902.1 (Phage head morphogenesis protein); ALS76903.1 (Scaffolding protein); ALS76904.1 (Hypothetical protein); ALS76905.1 (Hypothetical protein); ALS76906.1 (Hypothetical protein); ALS76907.1 (Hypothetical protein); ALS76908.1 (Hypothetical protein); ALS76909.1 (Hypothetical protein); ALS76910.1 (Hypothetical protein); ALS76911.1 (Hypothetical protein); ALS76912.1 (Hypothetical protein); ALS76913.1 (Hypothetical protein); ALS76914.1 (Hypothetical protein); ALS76915.1 (Hypothetical protein); ALS76916.1 (Hypothetical protein); ALS76917.1 (Hypothetical protein) -> Mostly uncharacterized, incl. Portal protein, and Transposase activity
ALS76898.1 (Hypothetical protein); ALS76899.1 (Derived by automated computational analysis using gene prediction meth); ALS76900.1 (Hypothetical protein); ALS76901.1 (Hypothetical protein); ALS76902.1 (Phage head morphogenesis protein); ALS76903.1 (Scaffolding protein); ALS76904.1 (Hypothetical protein); ALS76905.1 (Hypothetical protein); ALS76906.1 (Hypothetical protein); ALS76907.1 (Hypothetical protein); ALS76908.1 (Hypothetical protein); ALS76909.1 (Hypothetical protein); ALS76910.1 (Hypothetical protein); ALS76911.1 (Hypothetical protein) -> Mixed, incl. Portal protein, and Transposase activity
ALS76898.1 (Hypothetical protein); ALS76899.1 (Derived by automated computational analysis using gene prediction meth); ALS76900.1 (Hypothetical protein); ALS76901.1 (Hypothetical protein); ALS76903.1 (Scaffolding protein); ALS76904.1 (Hypothetical protein) -> Mixed, incl. Portal protein, and Transposase activity
ALS76905.1 (Hypothetical protein); ALS76906.1 (Hypothetical protein); ALS76907.1 (Hypothetical protein); ALS76909.1 (Hypothetical protein); ALS76910.1 (Hypothetical protein) -> Mixed, incl. Carbohydrate metabolic process
ALS76912.1 (Hypothetical protein); ALS76913.1 (Hypothetical protein); ALS76914.1 (Hypothetical protein); ALS76915.1 (Hypothetical protein); ALS76916.1 (Hypothetical protein) -> Mixed, incl. Coiled coil
ALS77130.2 (Hypothetical protein); ALS76887.1 (Methyltransferase); ALS76888.1 (Hypothetical protein); ALS76889.1 (Hypothetical protein); ALS76890.1 (Hypothetical protein); ALS76891.1 (Hypothetical protein); ALS76892.1 (Hypothetical protein); ALS76893.1 (Hypothetical protein); ALS76895.1 (Hypothetical protein); ALS76896.1 (Hypothetical protein); ALS76897.1 (Hypothetical protein) -> Mostly uncharacterized, incl. dUTPase, and DNA methylation on cytosine
ALS76888.1 (Hypothetical protein); ALS76889.1 (Hypothetical protein); ALS76890.1 (Hypothetical protein); ALS76891.1 (Hypothetical protein); ALS76892.1 (Hypothetical protein); ALS76893.1 (Hypothetical protein) -> Mixed, incl. dUTPase, and DNA recombination
ALS76874.1 (Integrase); ALS76875.1 (Hypothetical protein); ALS76876.1 (Hypothetical protein); ALS77129.1 (Hypothetical protein); ALS76877.1 (XRE family transcriptional regulator); ALS76878.1 (Hypothetical protein); ALS76879.1 (Oxidoreductase); ALS76880.1 (Hypothetical protein); ALS76881.1 (Hypothetical protein); ALS76882.1 (Hypothetical protein); ALS76883.1 (Hypothetical protein); AUC31_17390 (DNA replication protein DnaD) -> Mixed, incl. Cro/C1-type helix-turn-helix domain, and Excalibur calcium-binding domain
ALS76878.1 (Hypothetical protein); ALS76879.1 (Oxidoreductase); ALS76880.1 (Hypothetical protein); ALS76881.1 (Hypothetical protein); ALS76882.1 (Hypothetical protein); ALS76883.1 (Hypothetical protein); AUC31_17390 (DNA replication protein DnaD) -> Mixed, incl. Restriction endonuclease type II-like, and SOS response
ALS76874.1 (Integrase); ALS76875.1 (Hypothetical protein); ALS76876.1 (Hypothetical protein); ALS77129.1 (Hypothetical protein); ALS76877.1 (XRE family transcriptional regulator) -> Mixed, incl. Excalibur calcium-binding domain, and Integrase, catalytic domain
ALS76334.1 (Hypothetical protein); ALS76335.1 (Hypothetical protein); ALS76336.1 (Hypothetical protein); ALS76337.1 (GNAT family acetyltransferase); AUC31_14535 (Hypothetical protein) -> Mixed, incl. Fibronectin type III, and Acetyltransferase (GNAT) domain
ALS75039.1 (AraC family transcriptional regulator); ALS75040.1 (Hypothetical protein); ALS77022.1 (Serine protease); ALS75207.1 (Hypothetical protein); ALS75209.1 (Hypothetical protein); ALS76022.1 (Aminoglycoside 3-N-acetyltransferase); ALS76023.1 (acyl-CoA thioesterase); ALS76453.1 (Hypothetical protein); ALS76454.1 (Hypothetical protein); ALS76455.1 (Hypothetical protein); ALS76456.1 (Amino acid carrier protein); ALS76706.1 (Hypothetical protein); ALS76707.1 (Magnesium transporter MgtE) -> Mostly uncharacterized, incl. CAP domain, and Membrane organization
ALS75039.1 (AraC family transcriptional regulator); ALS75040.1 (Hypothetical protein); ALS77022.1 (Serine protease); ALS75207.1 (Hypothetical protein); ALS75209.1 (Hypothetical protein) -> Mixed, incl. CAP domain, and Membrane organization
scpA (Segregation and condensation protein A); scpB (Segregation and condensation protein B); ALS73823.1 (Pseudouridine synthase); cmk (Cytidylate kinase); engA (Ribosome biogenesis GTPase Der); ALS74434.1 (16S rRNA pseudouridine(516) synthase); ALS74435.1 (Cell division protein); ALS76969.1 (Hypothetical protein); rsgA (Ribosome biogenesis GTPase RsgA); ALS75297.1 (Type II pantothenate kinase); coaX (Type III pantothenate kinase); ALS75660.1 (Alkaline phosphatase); ALS76792.1 (16S rRNA (guanine(966)-N(2))-methyltransferase RsmD); coaD (Phosphopantetheine adenylyltransferase); ALS76794.1 (Peptidase); ALS76837.1 (Hypothetical protein); gmk (Guanylate kinase); ALS76840.1 (Phosphopantothenoylcysteine decarboxylase); priA (Primosomal protein N); def-2 (Peptide deformylase); fmt (methionyl-tRNA formyltransferase); ALS76844.1 (16S rRNA methyltransferase); ALS76845.1 (Protein phosphatase); ALS76846.1 (Serine/threonine protein kinase); rsgA-2 (GTPase RsgA); ALS76849.1 (Thiamine pyrophosphokinase); smc (Chromosome segregation protein SMC) -> Mixed, incl. Coenzyme A metabolic process, and rRNA modification
rsgA (Ribosome biogenesis GTPase RsgA); ALS75297.1 (Type II pantothenate kinase); coaX (Type III pantothenate kinase); ALS75660.1 (Alkaline phosphatase); ALS76792.1 (16S rRNA (guanine(966)-N(2))-methyltransferase RsmD); coaD (Phosphopantetheine adenylyltransferase); ALS76794.1 (Peptidase); ALS76837.1 (Hypothetical protein); gmk (Guanylate kinase); ALS76840.1 (Phosphopantothenoylcysteine decarboxylase); priA (Primosomal protein N); def-2 (Peptide deformylase); fmt (methionyl-tRNA formyltransferase); ALS76844.1 (16S rRNA methyltransferase); ALS76845.1 (Protein phosphatase); ALS76846.1 (Serine/threonine protein kinase); rsgA-2 (GTPase RsgA); ALS76849.1 (Thiamine pyrophosphokinase) -> Mixed, incl. Coenzyme A metabolic process, and Thiamine metabolism
